Fatty acid biosynthesis in Periconia macrospinosa

Class: Lipid metabolism. Proteins placed by automatic annotation (unreviewed entries).

Member: very-long-chain (3R)-3-hydroxyacyl-CoA dehydratase (EC 4.2.1.134). Genes: DM02DRAFT_719831 (A0A2V1DI40), DM02DRAFT_640832 (A0A2V1DYX2)
  a very-long-chain (3R)-3-hydroxyacyl-CoA = a very-long-chain (2E)-enoyl-CoA + H2O [RHEA:45812]
Member: very-long-chain 3-oxoacyl-CoA reductase (EC 1.1.1.330). Genes: DM02DRAFT_116649 (A0A2V1DEV5)
  a very-long-chain (3R)-3-hydroxyacyl-CoA + NADP(+) = a very-long-chain 3-oxoacyl-CoA + NADPH + H(+) [RHEA:48680]
